Organism: Knoellia remsis. Proteins placed by automatic annotation (unreviewed entries).

Member: enoyl-[acyl-carrier-protein] reductase (NADH) (EC 1.3.1.9). Genes: BCF74_1495 (A0A2T0TSI3)
  a 2,3-saturated acyl-[ACP] + NAD(+) = a (2E)-enoyl-[ACP] + NADH + H(+) [RHEA:10240]

Pathway: mycolic acid biosynthesis (lipid metabolism) in Knoellia remsis.
